Organism: Capsicum annuum
Source: MapMan bin assignment (PLAZA 5.0)

Genes assigned to this bin (1):
- CAN.G836.6

MapMan bin: External stimuli response > symbiont > symbiosis signalling pathway > LysM receptor kinase (NFR1/LYK3)
Identifier: 26.10.1.1
Parent bin: External stimuli response > symbiont > symbiosis signalling pathway
